Pyridoxal phosphate biosynthesis in Psychroflexus torquis ATCC 700755

Genome GCF_000153485.2 (Bacteroidota); 5 of 8 orthologous groups present.

- PdxB, 4-phosphoerythronate dehydrogenase (COG1052; EC 1.1.1.290): P700755_RS13795 (WP_281015281.1, 156 aa), P700755_RS13840 (WP_015025264.1, 329 aa)
  4-phospho-D-erythronate + NAD(+) = (R)-3-hydroxy-2-oxo-4-phosphooxybutanoate + NADH + H(+)
- dxs, Deoxyxylulose-5-phosphate synthase (COG1154; EC 2.2.1.7): P700755_RS09170 (WP_015024389.1, 592 aa)
  D-glyceraldehyde 3-phosphate + pyruvate + H(+) = 1-deoxy-D-xylulose 5-phosphate + CO2
- pdxA, 4-hydroxy-L-threonine phosphate dehydrogenase PdxA (COG1995; EC 1.1.1.262): P700755_RS10115 (WP_015024573.1, 349 aa)
  4-(phosphooxy)-L-threonine + NAD(+) = 3-amino-2-oxopropyl phosphate + CO2 + NADH
- pdxJ, Pyridoxine 5'-phosphate synthase PdxJ (COG0854; EC 2.6.99.2): P700755_RS07695 (WP_015024134.1, 237 aa)
  3-amino-2-oxopropyl phosphate + 1-deoxy-D-xylulose 5-phosphate = pyridoxine 5'-phosphate + phosphate + 2 H2O + H(+)
- pdxH, Pyridoxine/pyridoxamine 5'-phosphate oxidase (COG0259; EC 1.4.3.5): P700755_RS01595 (WP_015023005.1, 215 aa), P700755_RS14085 (WP_015025313.1, 179 aa)
  (1) pyridoxamine 5'-phosphate + O2 + H2O = pyridoxal 5'-phosphate + H2O2 + NH4(+). (2) pyridoxine 5'-phosphate + O2 = pyridoxal 5'-phosphate + H2O2
Not found in this genome: pdxK (COG2240), SNZ1 (COG0214), SNZ2 (COG0311)
